L-arabinan degradation in Fusarium verticillioides 7600

Class: Glycan metabolism. Proteins placed by automatic annotation (unreviewed entries).

Other members. Genes: FVEG_05689 (W7M175), FVEG_12754 (W7N301), FVEG_12952 (W7N3J7), FVEG_10624 (W7N522)
